Organism: Aegilops umbellulata

Inferred computationally, by protein orthology, from the curated rice pathway; names of forms and residue numbers follow that pathway's proteins.

Steps, following the curated links (steps without a link are placed after those that make their inputs):

Step 1. 4,4-dimethyl-5alpha-cholesta-8,24-dien-3-beta-ol+NAD(P)H+O2->4alpha-hydroxymethyl-4beta-methyl-5alpha-cholesta-8,24-dien-3beta-ol+NAD(P)++H2O
Reaction: 4,4-dimethyl-5alpha-cholesta-8,24-dien-3-beta-ol + NAD(P)H + O2 -> 4alpha-hydroxymethyl-4beta-methyl-5alpha-cholesta-8,24-dien-3beta-ol + NAD(P)+ + H2O
Compartment: cytosol
Where:
  NAD(P)H = any of NADH, NADPH
  NAD(P)+ = any of NAD+, NADP+
Followed by: step 2

Step 2. 4alpha-hydroxymethyl-4beta-methyl-5alpha-cholesta-8,24-dien-3beta-ol+NAD(P)H+O2->4alpha-formyl-4beta-methyl-5alpha-cholesta-8,24-dien-3beta-ol+NAD(P)++H2O
Reaction: 4alpha-hydroxymethyl-4beta-methyl-5alpha-cholesta-8,24-dien-3beta-ol + O2 + NAD(P)H -> 4alpha-formyl-4beta-methyl-5alpha-cholesta-8,24-dien-3beta-ol + NAD(P)+ + 2 H2O
Compartment: cytosol
Followed by: step 3

Step 3. 4alpha-formyl-4beta-methyl-5alpha-cholesta-8,24-dien-3beta-ol+NAD(P)H+O2->4alpha-carboxy-4beta-methyl-5alpha-cholesta-8,24-dien-3beta-ol+NAD(P)++H2O
Reaction: 4alpha-formyl-4beta-methyl-5alpha-cholesta-8,24-dien-3beta-ol + NAD(P)H + O2 -> 4alpha-carboxy-4beta-methyl-5alpha-cholesta-8,24-dien-3beta-ol + NAD(P)+ + H2O
Compartment: cytosol
Enzyme or catalyst: AeUmb.TA1851.r1.6UG0003360, C-4 methylsterol oxidase activity (EC 1.14.18.9)

Step 4. 4-alpha-methyl zymosterol+NAD(P)H+O2->4alpha-hydroxymethyl-5alpha-cholesta-8,24-dien-3beta-ol+NAD(P)++H2O
Reaction: 4-alpha-methyl zymosterol + NAD(P)H + O2 -> 4alpha-hydroxymethyl-5alpha-cholesta-8,24-dien-3beta-ol + NAD(P)+ + H2O
Compartment: cytosol
Followed by: step 5

Step 5. 4alpha-hydroxymethyl-5alpha-cholesta-8,24-dien-3beta-ol+NAD(P)H+O2->4alpha-formyl-5alpha-cholesta-8,24-dien-3beta-ol+NAD(P)++H2O
Reaction: 4alpha-hydroxymethyl-5alpha-cholesta-8,24-dien-3beta-ol + NAD(P)H + O2 -> 4alpha-formyl-5alpha-cholesta-8,24-dien-3beta-ol + NAD(P)+ + 2 H2O
Compartment: cytosol
Followed by: step 6

Step 6. 4alpha-formyl-5alpha-cholesta-8,24-dien-3beta-ol+NAD(P)H+O2->4alpha-carboxy-5alpha-cholesta-8,24-dien-3beta-ol+NAD(P)++H2O
Reaction: 4alpha-formyl-5alpha-cholesta-8,24-dien-3beta-ol + NAD(P)H + O2 -> 4alpha-carboxy-5alpha-cholesta-8,24-dien-3beta-ol + NAD(P)+ + H2O
Compartment: cytosol

Step 7. Farnesyl-diphosphate farnesyltransferase
Reaction: FAPP -> PPi + PSQPP
Compartment: cytosol
Enzyme or catalyst: AeUmb.TA1851.r1.5UG0045260, obsolete farnesyl-diphosphate farnesyltransferase activity (EC 2.5.1.21)
Where:
  FAPP = 2-trans,6-trans-farnesyl diphosphate(3-)
  PSQPP = presqualene diphosphate
Followed by: step 8

Step 8. presqualene diphosphate+NAD(P)H->squalene+NAD(P)++diphosphate
Reaction: PSQPP + NAD(P)H -> SQNE + NAD(P)+ + PPi
Compartment: cytosol
Enzyme or catalyst: AeUmb.TA1851.r1.5UG0045260, obsolete farnesyl-diphosphate farnesyltransferase activity (EC 2.5.1.21)
Where:
  SQNE = squalene

Step 9. zymosterol->5alpha-cholesta-7,24-dien-3beta-ol
Reaction: ZSOL -> 5alpha-cholesta-7,24-dien-3beta-ol
Compartment: cytosol
Enzyme or catalyst: AeUmb.TA1851.r1.7UG0048810, cholestenol delta-isomerase activity (EC 5.3.3.5)
Where:
  ZSOL = zymosterol

Participating genes (3): AeUmb.TA1851.r1.5UG0045260, AeUmb.TA1851.r1.6UG0003360, AeUmb.TA1851.r1.7UG0048810

Pathway: Cholesterol biosynthesis III (via desmosterol)
Plant Reactome R-AUM-1119439; GO: obsolete cholesterol biosynthetic process via desmosterol (GO:0033489)

Part of: Fatty acid and lipid metabolism